(R)-mevalonate biosynthesis in Haloferax denitrificans ATCC 35960

Class: Metabolic intermediate biosynthesis. Proteins placed by automatic annotation (unreviewed entries).

Sub-pathway: (R)-mevalonate from acetyl-CoA
Step 3 of 3: hydroxymethylglutaryl-CoA reductase (NADPH) (EC 1.1.1.34). Genes: C438_11788 (M0JAI6)
  (R)-mevalonate + 2 NADP(+) + CoA = (3S)-3-hydroxy-3-methylglutaryl-CoA + 2 NADPH + 2 H(+) [RHEA:15989]
